EMBL GEMs Clostridium paradoxum JW YL 7 DSM 7308: Fatty Acid Degradation
Organism: Clostridium paradoxum JW YL 7 DSM 7308
3 reactions and 1 gene.
The model file names no subsystems; reactions are grouped by the subsystem or pathway that their identifiers have in BiGG, VMH, KEGG or MetaCyc, so a group may be only a fragment of its pathway.

- Crotonoyl-CoA + H+ + Nicotinamide adenine dinucleotide - reduced => Butanoyl-CoA + Nicotinamide adenine dinucleotide in the cytosol. Acyl-CoA dehydrogenase (butanoyl-CoA) (EC 1.3.99.2), encoded by WP_066068286.1.
- H+ + Trans-Hex-2-enoyl-CoA + Nicotinamide adenine dinucleotide - reduced => Hexanoyl-CoA (n-C6:0CoA) + Nicotinamide adenine dinucleotide in the cytosol. Acyl-CoA dehydrogenase (hexanoyl-CoA) (EC 1.3.1.44), encoded by WP_066068286.1.
- ATP + Coenzyme A + Tetradecanoate (n-C14:0) => AMP + Diphosphate + Tetradecanoyl-CoA (n-C14:0CoA) in the cytosol. Fatty acid  CoA ligase  tetradecanoate, no gene assigned.